Pathway: MAPK signaling pathway - Colius striatus (speckled mousebird)
KEGG pathway csti04010
Organism: Colius striatus (speckled mousebird) (Eukaryotes > Animals > Birds > other Telluraves)
Projected from a reference pathway through KEGG orthologs, so not all of it need apply to this organism.
Class: Environmental Information Processing > Signal transduction

Interactions and regulation (reference wiring, genes placed by orthology):
* Key: -> activation, -| inhibition, => induced expression, =| repressed expression, --- binding, -+- dissociation, ..> indirect effect, -/- lost interaction, ... state change.
* 3',5'-Cyclic AMP -> RAPGEF2; PRKACB
* RAPGEF2 -> HRAS group (HRAS, KRAS, NRAS, RRAS2, MRAS)
* HRAS group -> BRAF; RAF1
* HRAS group is linked to MAP3K1 (relation type not given)
* RAF1 phosphorylates MAP2K1 and MAP2K2
* MAP2K2 phosphorylates MAPK1
* MAPK1 --- LAMTOR3
* MAPK1 phosphorylates 104558224 [MAPT], STMN1, PLA2G4B group (PLA2G4B, PLA2G4A, PLA2G4F, 104553652 [PLA2G4], 104553653 [PLA2G4], 104553654 [PLA2G4], 104562915 [PLA2G4], 104562916 [PLA2G4], 104562917 [PLA2G4]), MKNK1, RPS6KA3 group (RPS6KA3, RPS6KA6, RPS6KA1, 104550553 [RPS6KA]) and ELK4
* LAMTOR3 --- MAP2K1; MAP2K2
* MAP2K1 phosphorylates MAPK1
* RPS6KA3 group phosphorylates ATF4
* MKNK1 phosphorylates ATF4
* BRAF phosphorylates MAP2K1 and MAP2K2
* MAP3K1 phosphorylates CHUK/IKBKB, MAP2K4, MAP2K1 and MAP2K2
* CHUK/IKBKB ..> NFKB1
* MAP2K4 --- CRK/CRKL; 104557100 [ARRB]
* MAP2K4 phosphorylates MAPK8/MAPK9/MAPK10
* MAPK8/MAPK9/MAPK10 --- CRK/CRKL
* MAPK8/MAPK9/MAPK10 phosphorylates JUN
* MAPK8/MAPK9/MAPK10 -| NFATC1; NFATC3 (phosphorylation)
* PRKACB phosphorylates RAP1A/RAP1B
* RAP1A/RAP1B -> BRAF
* Diacylglycerol -> PRKCA/PRKCB; PRKACB
* PRKCA/PRKCB phosphorylates HRAS group and RAF1
* CACNA1C group (CACNA1C, CACNA1D, CACNA1E, CACNA1G, CACNA1H, CACNA1I, CACNA1S, CACNA2D1, CACNA2D3, CACNA2D4, CACNB4, CACNG1, CACNG2, CACNG3, CACNG4, CACNG5) is linked to RASGRF1/RASGRF2 and RASGRP1/RASGRP3 via Calcium cation
* RASGRP1/RASGRP3 -> HRAS group
* RASGRF1/RASGRF2 -> HRAS group
* EGF group (EGF, TGFA, EREG, AREG, FGF1, FGF6, FGF3, FGF5, FGF8, FGF16, FGF20, FGF18, FGF17, FGF9, FGF19, FGF23, NGF, BDNF, NTF3, INS, IGF1, IGF2, PDGFA, PDGFB, PDGFD, PDGFC, CSF1, KITLG, VEGFA, PGF, VEGFD, VEGFC, HGF, ANGPT1, ANGPT2, EFNA1, EFNA2, EFNA5, GDNF, 104558925 [EFNA]) -> ERBB3 group (ERBB3, FGFR2, FGFR3, FGFR4, NGFR, NTRK1, INSR, IGF1R, PDGFRA, PDGFRB, CSF1R, KIT, FLT3, FLT4, KDR, TEK, EPHA2, RET, 104559025 [FLT1], 104549286 [MET])
* GNA12/GNG12 -> RASA2
* RASA2 -| HRAS group
* SOS1/SOS2 --- GRB2
* SOS1/SOS2 -> HRAS group
* GRB2 --- ERBB3 group
* NF1 -| HRAS group
* RASA1 -| HRAS group
* PTPRR group (PTPRR, PTPN5, PTPN7, DUSP3) -| MAPK1 (dephosphorylation)
* DUSP1 group (DUSP1, DUSP5, DUSP7, DUSP4, DUSP16, DUSP6, DUSP10) -| MAPK1 (dephosphorylation)
* HSPA8 -| MAPK8/MAPK9/MAPK10
* PPP3CB group (PPP3CB, PPP3CC, PPP3CA, PPP3R1) dephosphorylates NFATC1 and NFATC3
* SRF --- ELK4
* RAC1 group (RAC1, CDC42, RAC2, RAC3) -> MAP3K1; PAK1/PAK2
* PAK1/PAK2 phosphorylates MAP3K2/MAP3K3/104550852 [MAP3K3]
* MAP4K4/104549922 [MAP4K4] phosphorylates MAP3K1
* MAP4K3 phosphorylates MAP3K1
* MAP3K8 phosphorylates MAP3K14, CHUK/IKBKB, MAP2K1 and MAP2K2
* MAP3K14 ..> NFKB1
* MAP3K14 phosphorylates CHUK/IKBKB
* PPM1A -| MAP2K3; MAP2K6; MAP2K4 (dephosphorylation)
* MAP2K6 phosphorylates MAPK12 group (MAPK12, MAPK13, MAPK14, MAPK11)
* MAPK12 group phosphorylates ATF2, ELK4, MEF2C, MAPKAPK5, MAPKAPK2/MAPKAPK3 and RPS6KA5
* RPS6KA5 phosphorylates ATF4
* MAPKAPK2/MAPKAPK3 phosphorylates ATF4
* MAP2K3 phosphorylates MAPK12 group
* DUSP5 group (DUSP5, DUSP7, DUSP4, DUSP16, DUSP10) -| MAPK8/MAPK9/MAPK10; MAPK12 group (dephosphorylation)
* MECOM -| MAPK8/MAPK9/MAPK10
* 104554219 [IL1B] -> IL1RAP/104564189 [IL1R1]
* IL1RAP/104564189 [IL1R1] -> MYD88
* MYD88 -> IRAK4
* IRAK4 -> TRAF6 (indirect effect)
* TRAF6 --- TAB1
* TAB1 -> MAP3K7
* MAP3K7 phosphorylates MAP3K14, CHUK/IKBKB, MAP2K3, MAP2K6 and NLK
* FASLG -> FAS
* TGFB2/TGFB3 -> TGFBR2/TGFBR1
* 104550931 [TNFRSF1A] is linked to TRADD (relation type not given)
* TRADD -> TRAF2
* TRADD -> CASP3 (indirect effect)
* CASP3 -> STK4/STK3; PAK1/PAK2; MAP3K1
* TRAF2 -> MAP3K5; MAP3K1; TAB1
* MAP3K5 phosphorylates MAP2K3 and MAP2K6
* AKT1/AKT2/AKT3 -| MAP3K5; MAP2K4 (phosphorylation)
* PTPRR group -| MAPK8/MAPK9/MAPK10; MAPK12 group (dephosphorylation)
* GADD45B/GADD45G -> MAP3K4
* MAP3K4 -> MAP2K3; MAP2K6 (phosphorylation)
* TAB2 --- TRAF6
* TAB2 -> MAP3K7
* TAOK1/TAOK3 -> MAP2K3; MAP2K6 (phosphorylation)
* PPM1B -| MAP3K7 (dephosphorylation)

Genes:
* CACNA1C (104563363): voltage-dependent L-type calcium channel subunit alpha-1C [K04850]
* CACNA1D (104561672): voltage-dependent L-type calcium channel subunit alpha-1D [K04851]
* CACNA1E (104557884): voltage-dependent R-type calcium channel subunit alpha-1E [K04852]
* CACNA1G (104560448): LOW QUALITY PROTEIN: voltage-dependent T-type calcium channel subunit alpha-1G-like [K04854]
* CACNA1H (104551001): LOW QUALITY PROTEIN: voltage-dependent T-type calcium channel subunit alpha-1H-like [K04855]
* CACNA1I (104562272): voltage-dependent T-type calcium channel subunit alpha-1I [K04856]
* CACNA1S (104561676): voltage-dependent L-type calcium channel subunit alpha-1S [K04857]
* CACNA2D1 (104562208): voltage-dependent calcium channel subunit alpha-2/delta-1 [K04858]
* CACNA2D3 (104554584): voltage-dependent calcium channel subunit alpha-2/delta-3 [K04860]
* CACNA2D4 (104557739): voltage-dependent calcium channel subunit alpha-2/delta-4 [K04861]
* CACNB4 (104553801): voltage-dependent L-type calcium channel subunit beta-4 [K04865]
* CACNG1 (104551147): voltage-dependent calcium channel gamma-1 subunit [K04866]
* CACNG2 (104560857): LOW QUALITY PROTEIN: voltage-dependent calcium channel gamma-2 subunit-like [K04867]
* CACNG3 (104555637): voltage-dependent calcium channel gamma-3 subunit [K04868]
* CACNG4 (104558070): voltage-dependent calcium channel gamma-4 subunit [K04869]
* CACNG5 (104559885): voltage-dependent calcium channel gamma-5 subunit [K04870]
* PRKACB (104555809): cAMP-dependent protein kinase catalytic subunit beta isoform X1 [K04345; EC 2.7.11.11]
* RAP1A (104553928): LOW QUALITY PROTEIN: ras-related protein Rap-1A-like [K04353]
* RAP1B (104563621): ras-related protein Rap-1b [K07836]
* PRKCA (104553475): protein kinase C alpha type [K02677; EC 2.7.11.13]
* PRKCB (104555417): LOW QUALITY PROTEIN: protein kinase C beta type-like [K19662; EC 2.7.11.13]
* RASGRF1 (104557524): LOW QUALITY PROTEIN: ras-specific guanine nucleotide-releasing factor 1 [K04349]
* RASGRF2 (104553841): ras-specific guanine nucleotide-releasing factor 2 [K12326]
* RASGRP1 (104559152): RAS guanyl-releasing protein 1 [K04350]
* RASGRP3 (104558909): ras guanyl-releasing protein 3 [K12362]
* RAPGEF2 (104558243): rap guanine nucleotide exchange factor 2 [K08018]
* GNA12 (104556093): LOW QUALITY PROTEIN: guanine nucleotide-binding protein subunit alpha-12 [K04346]
* GNG12 (104554198): guanine nucleotide-binding protein G(I)/G(S)/G(O) subunit gamma-12 [K04347]
* RASA2 (104561749): ras GTPase-activating protein 2 [K08053]
* RASA1 (104563576): ras GTPase-activating protein 1 [K04352]
* NF1 (104554809): neurofibromin [K08052]
* EGF (104558875): pro-epidermal growth factor [K04357]
* TGFA (104552470): protransforming growth factor alpha [K08774]
* EREG (104552051): proepiregulin [K09784]
* AREG (104558905): amphiregulin [K09782]
* FGF1 (104562909): fibroblast growth factor 1 isoform X1 [K18496]
* FGF6 (104549189): fibroblast growth factor 6 [K04358]
* FGF3 (104551594): fibroblast growth factor 3 [K04358]
* FGF5 (104551871): fibroblast growth factor 5-like [K04358]
* FGF8 (104553855): fibroblast growth factor 8-like [K04358]
* FGF16 (104554625): fibroblast growth factor 16-like [K04358]
* FGF20 (104554700): fibroblast growth factor 20 [K04358]
* FGF18 (104556286): fibroblast growth factor 18 [K04358]
* FGF17 (104561732): fibroblast growth factor 17 [K04358]
* FGF9 (104562345): fibroblast growth factor 9 [K04358]
* FGF19 (104555551): fibroblast growth factor 19 [K22603]
* FGF23 (104558851): fibroblast growth factor 23-like [K22428]
* NGF (104562588): beta-nerve growth factor [K02582]
* BDNF (104562495): brain-derived neurotrophic factor [K04355]
* NTF3 (104556010): neurotrophin-3 [K04356]
* INS (104556073): insulin [K04526]
* IGF1 (104553487): insulin-like growth factor I [K05459]
* IGF2 (104556899): insulin-like growth factor II [K13769]
* PDGFA (104550608): platelet-derived growth factor subunit A [K04359]
* PDGFB (104555158): platelet-derived growth factor subunit B [K17386]
* PDGFD (104558453): platelet-derived growth factor D [K05450]
* PDGFC (104560306): platelet-derived growth factor C [K05450]
* CSF1 (104560172): macrophage colony-stimulating factor 1 [K05453]
* KITLG (104561919): kit ligand [K05461]
* VEGFA (104551137): vascular endothelial growth factor A [K05448]
* PGF (104556630): placenta growth factor [K16859]
* VEGFD (104551697): vascular endothelial growth factor D-like [K05449]
* VEGFC (104553536): LOW QUALITY PROTEIN: vascular endothelial growth factor C [K05449]
* HGF (104552859): hepatocyte growth factor-like [K05460]
* ANGPT1 (104563752): angiopoietin-1 [K05465]
* ANGPT2 (104553594): angiopoietin-2 [K05466]
* EFNA1 (104554029): ephrin-A1 [K05462]
* EFNA2 (104556647): ephrin-A2 [K05462]
* 104558925: ephrin-A3-like [K05462]
* EFNA5 (104563453): ephrin-A5 [K05462]
* GDNF (104557985): glial cell line-derived neurotrophic factor isoform X1 [K05452]
* ERBB3 (104554326): LOW QUALITY PROTEIN: receptor tyrosine-protein kinase erbB-3-like [K05084; EC 2.7.10.1]
* FGFR2 (104556131): fibroblast growth factor receptor 2 isoform X1 [K05093; EC 2.7.10.1]
* FGFR3 (104558825): fibroblast growth factor receptor 3 [K05094; EC 2.7.10.1]
* FGFR4 (104553888): LOW QUALITY PROTEIN: fibroblast growth factor receptor 4-like [K05095; EC 2.7.10.1]
* NGFR (104557872): tumor necrosis factor receptor superfamily member 16 [K02583]
* NTRK1 (104556722): high affinity nerve growth factor receptor [K03176; EC 2.7.10.1]
* INSR (104552904): insulin receptor [K04527; EC 2.7.10.1]
* IGF1R (104550485): insulin-like growth factor 1 receptor [K05087; EC 2.7.10.1]
* PDGFRA (104563475): platelet-derived growth factor receptor alpha [K04363; EC 2.7.10.1]
* PDGFRB (104563590): platelet-derived growth factor receptor beta [K05089; EC 2.7.10.1]
* CSF1R (104562600): macrophage colony-stimulating factor 1 receptor [K05090; EC 2.7.10.1]
* KIT (104549367): mast/stem cell growth factor receptor Kit [K05091; EC 2.7.10.1]
* FLT3 (104560678): receptor-type tyrosine-protein kinase FLT3 [K05092; EC 2.7.10.1]
* 104559025: vascular endothelial growth factor receptor kdr-like [K05096; EC 2.7.10.1]
* FLT4 (104559896): vascular endothelial growth factor receptor 3 isoform X1 [K05097; EC 2.7.10.1]
* KDR (104563144): vascular endothelial growth factor receptor 2 [K05098; EC 2.7.10.1]
* 104549286: hepatocyte growth factor receptor-like [K05099; EC 2.7.10.1]
* TEK (104558134): LOW QUALITY PROTEIN: angiopoietin-1 receptor [K05121; EC 2.7.10.1]
* EPHA2 (104558227): ephrin type-A receptor 2 [K05103; EC 2.7.10.1]
* RET (104554622): proto-oncogene tyrosine-protein kinase receptor Ret [K05126; EC 2.7.10.1]
* GRB2 (104551694): growth factor receptor-bound protein 2 isoform X1 [K04364]
* SOS1 (104555112): son of sevenless homolog 1 [K03099]
* SOS2 (104563751): son of sevenless homolog 2 [K03099]
* HRAS (104559677): GTPase HRas [K02833]
* KRAS (104563088): GTPase KRas isoform X1 [K07827]
* NRAS (104551897): GTPase NRas [K07828]
* RRAS2 (104551836): ras-related protein R-Ras2 [K07830]
* MRAS (104550398): ras-related protein M-Ras [K07831]
* BRAF (104561072): serine/threonine-protein kinase B-raf isoform X1 [K04365; EC 2.7.11.1]
* RAF1 (104559299): RAF proto-oncogene serine/threonine-protein kinase isoform X1 [K04366; EC 2.7.11.1]
* MAP2K1 (104560517): dual specificity mitogen-activated protein kinase kinase 1 [K04368; EC 2.7.12.2]
* MAP2K2 (104554578): dual specificity mitogen-activated protein kinase kinase 2 [K04369; EC 2.7.12.2]
* LAMTOR3 (104555788): ragulator complex protein LAMTOR3 [K04370]
* MAPK1 (104552957): LOW QUALITY PROTEIN: mitogen-activated protein kinase 1-like [K04371; EC 2.7.11.24]
* MKNK1 (104558145): MAP kinase-interacting serine/threonine-protein kinase 1 [K04372; EC 2.7.11.1]
* RPS6KA3 (104550122): ribosomal protein S6 kinase alpha-3 [K04373; EC 2.7.11.1]
* RPS6KA6 (104550413): ribosomal protein S6 kinase alpha-6 [K04373; EC 2.7.11.1]
* 104550553: ribosomal protein S6 kinase alpha-2 [K04373; EC 2.7.11.1]
* RPS6KA1 (104563335): LOW QUALITY PROTEIN: ribosomal protein S6 kinase 2 alpha-like [K04373; EC 2.7.11.1]
* ATF4 (104560066): cyclic AMP-dependent transcription factor ATF-4 [K04374]
* ELK4 (104564024): LOW QUALITY PROTEIN: ETS domain-containing protein Elk-4 [K04376]
* SRF (104551252): serum response factor [K04378]
* 104558224: microtubule-associated protein tau-like [K04380]
* STMN1 (104552397): stathmin [K04381]
* PLA2G4B (104553590): cytosolic phospholipase A2 beta [K16342; EC 3.1.1.4]
* 104553652: cytosolic phospholipase A2 epsilon-like [K16342; EC 3.1.1.4]
* 104553653: cytosolic phospholipase A2 epsilon-like [K16342; EC 3.1.1.4]
* 104553654: cytosolic phospholipase A2 epsilon-like [K16342; EC 3.1.1.4]
* PLA2G4A (104558393): LOW QUALITY PROTEIN: cytosolic phospholipase A2 [K16342; EC 3.1.1.4]
* PLA2G4F (104558844): cytosolic phospholipase A2 zeta [K16342; EC 3.1.1.4]
* 104562915: cytosolic phospholipase A2 epsilon-like [K16342; EC 3.1.1.4]
* 104562916: cytosolic phospholipase A2 epsilon-like [K16342; EC 3.1.1.4]
* 104562917: cytosolic phospholipase A2 epsilon-like [K16342; EC 3.1.1.4]
* PTPRR (104558137): receptor-type tyrosine-protein phosphatase R [K04458; EC 3.1.3.48]
* PTPN5 (104557785): tyrosine-protein phosphatase non-receptor type 5 [K18018; EC 3.1.3.48]
* PTPN7 (104561455): tyrosine-protein phosphatase non-receptor type 7 [K18019; EC 3.1.3.48]
* DUSP3 (104552183): dual specificity protein phosphatase 3 [K17614; EC 3.1.3.16, 3.1.3.48]
* DUSP1 (104559941): dual specificity protein phosphatase 1 [K21278; EC 3.1.3.16, 3.1.3.48]
* DUSP5 (104554616): dual specificity protein phosphatase 5 [K04459; EC 3.1.3.16, 3.1.3.48]
* DUSP7 (104555900): dual specificity protein phosphatase 7 [K04459; EC 3.1.3.16, 3.1.3.48]
* DUSP4 (104557269): dual specificity protein phosphatase 4 [K04459; EC 3.1.3.16, 3.1.3.48]
* DUSP16 (104560059): dual specificity protein phosphatase 16 [K04459; EC 3.1.3.16, 3.1.3.48]
* DUSP6 (104555114): dual specificity protein phosphatase 6 [K21946; EC 3.1.3.16, 3.1.3.48]
* DUSP10 (104554619): dual specificity protein phosphatase 10 [K20216; EC 3.1.3.16, 3.1.3.48]
* PPP3CB (104551307): serine/threonine-protein phosphatase 2B catalytic subunit beta isoform [K04348; EC 3.1.3.16]
* PPP3CC (104551323): serine/threonine-protein phosphatase 2B catalytic subunit gamma isoform [K04348; EC 3.1.3.16]
* PPP3CA (104558890): serine/threonine-protein phosphatase 2B catalytic subunit alpha isoform [K04348; EC 3.1.3.16]
* PPP3R1 (104552021): calcineurin subunit B type 1 [K06268]
* 104554219: interleukin-1 beta-like [K04519]
* TGFB2 (104560095): transforming growth factor beta-2 isoform X1 [K13376]
* TGFB3 (104562556): transforming growth factor beta-3 [K13377]
* 104550931: tumor necrosis factor receptor superfamily member 1A-like [K03158]
* 104564189: interleukin-1 receptor type 1-like isoform X1 [K04386]
* IL1RAP (104557026): interleukin-1 receptor accessory protein [K04723]
* TGFBR1 (104550712): TGF-beta receptor type-1 [K04674; EC 2.7.11.30]
* TGFBR2 (104553607): TGF-beta receptor type-2 [K04388; EC 2.7.11.30]
* FASLG (104564107): tumor necrosis factor ligand superfamily member 6 [K04389]
* FAS (104556579): tumor necrosis factor receptor superfamily member 6-like [K04390]
* RAC1 (104551355): ras-related C3 botulinum toxin substrate 1 [K04392]
* RAC2 (104557969): ras-related C3 botulinum toxin substrate 2 [K07860]
* RAC3 (104554064): ras-related C3 botulinum toxin substrate 3 [K07861]
* CDC42 (104554227): cell division control protein 42 homolog isoform X1 [K04393]
* TRADD (104549426): tumor necrosis factor receptor type 1-associated DEATH domain protein [K03171]
* CASP3 (104549480): caspase-3-like [K02187; EC 3.4.22.56]
* TRAF2 (104553367): TNF receptor-associated factor 2 [K03173; EC 2.3.2.27]
* MYD88 (104563759): myeloid differentiation primary response protein MyD88 [K04729]
* IRAK4 (104561036): interleukin-1 receptor-associated kinase 4 [K04733; EC 2.7.11.1]
* TRAF6 (104556332): TNF receptor-associated factor 6 [K03175; EC 2.3.2.27]
* GADD45B (104554603): growth arrest and DNA damage-inducible protein GADD45 beta [K04402]
* GADD45G (104556819): growth arrest and DNA damage-inducible protein GADD45 gamma [K04402]
* TAB1 (104550541): TGF-beta-activated kinase 1 and MAP3K7-binding protein 1 [K04403]
* TAB2 (104561184): TGF-beta-activated kinase 1 and MAP3K7-binding protein 2 [K04404]
* MAP4K3 (104551072): mitogen-activated protein kinase kinase kinase kinase 3 [K04406; EC 2.7.11.1]
* 104549922: mitogen-activated protein kinase kinase kinase kinase 4-like [K04407; EC 2.7.11.1]
* MAP4K4 (104561480): LOW QUALITY PROTEIN: mitogen-activated protein kinase kinase kinase kinase 4 [K04407; EC 2.7.11.1]
* PAK1 (104549372): serine/threonine-protein kinase PAK 1 [K04409; EC 2.7.11.1]
* PAK2 (104549260): serine/threonine-protein kinase PAK 2 [K04410; EC 2.7.11.1]
* STK4 (104559322): serine/threonine-protein kinase 4 [K04411]
* STK3 (104551650): serine/threonine-protein kinase 3-like [K04412]
* MAP3K8 (104556476): mitogen-activated protein kinase kinase kinase 8 [K04415; EC 2.7.11.25]
* MAP3K1 (104555906): mitogen-activated protein kinase kinase kinase 1 [K04416; EC 2.7.11.25]
* MAP3K2 (104555134): mitogen-activated protein kinase kinase kinase 2 [K04420; EC 2.7.11.25]
* 104550852: mitogen-activated protein kinase kinase kinase 3-like [K04421; EC 2.7.11.25]
* MAP3K3 (104562083): mitogen-activated protein kinase kinase kinase 3 [K04421; EC 2.7.11.25]
* MAP3K9 (104550002): mitogen-activated protein kinase kinase kinase 9 [K04417; EC 2.7.11.25]
* MAP3K21 (104559989): mitogen-activated protein kinase kinase kinase MLK4-like [K17534; EC 2.7.11.25]
* MAP3K20 (104556315): LOW QUALITY PROTEIN: mitogen-activated protein kinase kinase kinase MLT-like [K04424; EC 2.7.11.25]
* MAP3K5 (104560384): mitogen-activated protein kinase kinase kinase 5 [K04426; EC 2.7.11.25]
* MAP3K7 (104555214): mitogen-activated protein kinase kinase kinase 7 isoform X1 [K04427; EC 2.7.11.25]
* MAP3K4 (104560034): mitogen-activated protein kinase kinase kinase 4 [K04428; EC 2.7.11.25]
* TAOK1 (104558069): serine/threonine-protein kinase TAO1 isoform X1 [K04429; EC 2.7.11.1]
* TAOK3 (104562053): serine/threonine-protein kinase TAO3 [K04429; EC 2.7.11.1]
* MAP2K4 (104561710): dual specificity mitogen-activated protein kinase kinase 4 [K04430; EC 2.7.12.2]
* MAP2K3 (104557393): dual specificity mitogen-activated protein kinase kinase 3 [K04432; EC 2.7.12.2]
* MAP2K6 (104561297): dual specificity mitogen-activated protein kinase kinase 6 [K04433; EC 2.7.12.2]
* CRK (104552179): adapter molecule crk [K04438]
* CRKL (104553340): crk-like protein [K04438]
* 104557100: LOW QUALITY PROTEIN: beta-arrestin-1-like [K04439]
* MAPK8 (104556725): mitogen-activated protein kinase 8 isoform X1 [K04440; EC 2.7.11.24]
* MAPK9 (104557782): mitogen-activated protein kinase 9 isoform X1 [K04440; EC 2.7.11.24]
* MAPK10 (104562594): mitogen-activated protein kinase 10-like [K04440; EC 2.7.11.24]
* MAPK12 (104553633): mitogen-activated protein kinase 12 [K04441; EC 2.7.11.24]
* MAPK13 (104553743): mitogen-activated protein kinase 13 [K04441; EC 2.7.11.24]
* MAPK14 (104553744): mitogen-activated protein kinase 14 [K04441; EC 2.7.11.24]
* MAPK11 (104561972): mitogen-activated protein kinase 11 [K04441; EC 2.7.11.24]
* MAPKAPK5 (104561434): MAP kinase-activated protein kinase 5 isoform X1 [K04442; EC 2.7.11.1]
* MAPKAPK2 (104554306): MAP kinase-activated protein kinase 2-like [K04443; EC 2.7.11.1]
* MAPKAPK3 (104562864): MAP kinase-activated protein kinase 3 [K04444; EC 2.7.11.1]
* RPS6KA5 (104555508): ribosomal protein S6 kinase alpha-5 [K04445; EC 2.7.11.1]
* NFATC1 (104562567): nuclear factor of activated T-cells, cytoplasmic 1 [K04446]
* NFATC3 (104551495): LOW QUALITY PROTEIN: nuclear factor of activated T-cells, cytoplasmic 3-like [K17333]
* JUN (104562831): transcription factor AP-1 [K04448]
* ATF2 (104551232): cyclic AMP-dependent transcription factor ATF-2 isoform X1 [K04450]
* MEF2C (104558477): myocyte-specific enhancer factor 2C isoform X1 [K04454]
* AKT1 (104558346): RAC-alpha serine/threonine-protein kinase [K04456; EC 2.7.11.1]
* AKT2 (104559631): RAC-beta serine/threonine-protein kinase [K04456; EC 2.7.11.1]
* AKT3 (104563100): RAC-gamma serine/threonine-protein kinase [K04456; EC 2.7.11.1]
* PPM1A (104551369): protein phosphatase 1A [K04457; EC 3.1.3.16]
* PPM1B (104560310): protein phosphatase 1B isoform X1 [K04461; EC 3.1.3.16]
* HSPA8 (104551119): heat shock cognate 71 kDa protein [K03283]
* MECOM (104551300): MDS1 and EVI1 complex locus protein EVI1 isoform X1 [K04462; EC 2.1.1.367]
* MAP2K5 (104555737): dual specificity mitogen-activated protein kinase kinase 5 [K04463; EC 2.7.12.2]
* MAP3K14 (104554972): LOW QUALITY PROTEIN: mitogen-activated protein kinase kinase kinase 14 [K04466; EC 2.7.11.25]
* CHUK (104549225): inhibitor of nuclear factor kappa-B kinase subunit alpha [K04467; EC 2.7.11.10]
* IKBKB (104549271): inhibitor of nuclear factor kappa-B kinase subunit beta [K07209; EC 2.7.11.10]
* NLK (104558283): LOW QUALITY PROTEIN: serine/threonine-protein kinase NLK [K04468; EC 2.7.11.24]
* NFKB1 (104560774): nuclear factor NF-kappa-B p105 subunit [K02580]
